Organism: Beta vulgaris
Source: MapMan bin assignment (PLAZA 5.0)

Genes assigned to this bin (2):
- EL10Ac4g08040
- EL10Ac8g18544

MapMan bin: RNA processing > RNA modification > tRNA methylation > tRNA guanosine-methyltransferase (TRM5)
Identifier: 16.5.7.10
Parent bin: RNA processing > RNA modification > tRNA methylation
